Organism: Danio rerio

Ligands in cell-cell communication lists:
- cd276: listed by ConnectomeDB2025; inferred from the human pair; PMID 17953528
- cd80/86: listed by ConnectomeDB2025; inferred from the human pair; PMID 35999394
- rgmb: listed by ConnectomeDB2025; inferred from the human pair; PMID 31061392
- zgc:153911: listed by ConnectomeDB2025; inferred from the human pair; PMID 21530327, 10617205

Receptor: cd28